[NiFe] hydrogenase maturation in Gordonia polyisoprenivorans VH2

Class: Protein modification. Proteins placed by automatic annotation (unreviewed entries).

Member. Genes: hypF (GPOL_c01100, H6N436)
  C-terminal L-cysteinyl-[HypE protein] + carbamoyl phosphate + ATP + H2O = C-terminal S-carboxamide-L-cysteinyl-[HypE protein] + AMP + phosphate + diphosphate + H(+) [RHEA:55636]
